Pathway: Nitrotoluene degradation - Corynebacterium urealyticum DSM 7111
KEGG pathway cua00633
Organism: Corynebacterium urealyticum DSM 7111 (Prokaryotes > Bacteria > Actinomycetota > Corynebacterium)
Derived from the reference map by orthology, which does not show that the pathway is active here.
Class: Metabolism > Xenobiotics biodegradation and metabolism

Reactions:
  Trinitrotoluene => 4-Hydroxylamino-2,6-dinitrotoluene. Trinitrotoluene + 2 NADPH + 2 H+ <=> 4-Hydroxylamino-2,6-dinitrotoluene + 2 NADP+ + H2O (R08014, EC 1.-.-.-). Catalysed by N-ethylmaleimide reductase: CU7111_0941.
  Trinitrotoluene => 4-Hydroxylamino-2,6-dinitrotoluene. Trinitrotoluene + 2 NADH + 2 H+ <=> 4-Hydroxylamino-2,6-dinitrotoluene + 2 NAD+ + H2O (R08017, EC 1.-.-.-). Catalysed by N-ethylmaleimide reductase: CU7111_0941.
  Trinitrotoluene => 2-Hydroxylamino-4,6-dinitrotoluene. Trinitrotoluene + 2 NADH + 2 H+ <=> 2-Hydroxylamino-4,6-dinitrotoluene + 2 NAD+ + H2O (R08042, EC 1.-.-.-). Catalysed by N-ethylmaleimide reductase: CU7111_0941.
